A KEGG organism pathway
Organism: Candidatus Chlorohelix allophototropha (Prokaryotes > Bacteria > Chloroflexota > Chlorohelix)
Derived from the reference map by orthology, which does not show that the pathway is active here.

Genes:
OZ401_001184: N-acetylmuramoyl-L-alanine amidase [K01448; EC 3.5.1.28]
OZ401_003069: trypsin-like peptidase domain-containing protein [K04771; EC 3.4.21.107]

The pathway described above: Cationic antimicrobial peptide (CAMP) resistance - Candidatus Chlorohelix allophototropha
KEGG pathway call01503
Class: Human Diseases > Drug resistance: antimicrobial
